Pathway: Pentose phosphate pathway - Aquabacter sp. L1I39
KEGG pathway aqi00030
Organism: Aquabacter sp. L1I39 (Prokaryotes > Bacteria > Alphaproteobacteria > Aquabacter)
Genes are placed on KEGG's reference pathway by orthology. The organism may not use every step.
Class: Metabolism > Carbohydrate metabolism

[Pentose phosphate pathway, non-oxidative phase, fructose-6P => ribose-5P (module M00007, complete in this genome)]
1) D-Fructose 6-phosphate + D-Glyceraldehyde 3-phosphate <=> D-Erythrose 4-phosphate + D-Xylulose 5-phosphate (R01067, EC 2.2.1.1). Catalysed by transketolase: tkt (J5J86_00185), J5J86_05235, J5J86_05240, tkt (J5J86_05265).
2) D-Erythrose 4-phosphate + D-Fructose 6-phosphate <=> Sedoheptulose 7-phosphate + D-Glyceraldehyde 3-phosphate. Sedoheptulose 7-phosphate + D-Glyceraldehyde 3-phosphate <=> D-Erythrose 4-phosphate + D-Fructose 6-phosphate (R08575, EC 2.2.1.2). Catalysed by transaldolase: J5J86_21870.
3) Sedoheptulose 7-phosphate + D-Glyceraldehyde 3-phosphate <=> D-Ribose 5-phosphate + D-Xylulose 5-phosphate (R01641, EC 2.2.1.1). Catalysed by transketolase: tkt, J5J86_05235, J5J86_05240.
4) D-Xylulose 5-phosphate <=> D-Ribulose 5-phosphate. D-Ribulose 5-phosphate <=> D-Xylulose 5-phosphate (R01529, EC 5.1.3.1). Catalysed by ribulose-phosphate 3-epimerase: J5J86_23765.
5) D-Ribulose 5-phosphate <=> D-Ribose 5-phosphate. D-Ribose 5-phosphate <=> D-Ribulose 5-phosphate (R01056, EC 5.3.1.6). Catalysed by ribose 5-phosphate isomerase A: rpiA (J5J86_13820).

[Entner-Doudoroff pathway, glucose-6P => glyceraldehyde-3P + pyruvate (module M00008, complete in this genome)]
1) beta-D-Glucose 6-phosphate => D-Glucono-1,5-lactone 6-phosphate. beta-D-Glucose 6-phosphate + NADP+ <=> D-Glucono-1,5-lactone 6-phosphate + NADPH + H+ (R02736, EC 1.1.1.363, 1.1.1.49). Catalysed by glucose-6-phosphate 1-dehydrogenase: zwf (J5J86_21745).
2) D-Glucono-1,5-lactone 6-phosphate => 6-Phospho-D-gluconate. D-Glucono-1,5-lactone 6-phosphate + H2O <=> 6-Phospho-D-gluconate (R02035, EC 3.1.1.31). Catalysed by 6-phosphogluconolactonase: pgl (J5J86_21750).
3) 6-Phospho-D-gluconate => 2-Dehydro-3-deoxy-6-phospho-D-gluconate. 6-Phospho-D-gluconate <=> 2-Dehydro-3-deoxy-6-phospho-D-gluconate + H2O (R02036, EC 4.2.1.12). Catalysed by phosphogluconate dehydratase: J5J86_16320.
4) 2-Dehydro-3-deoxy-6-phospho-D-gluconate <=> D-Glyceraldehyde 3-phosphate + Pyruvate (R05605, EC 4.1.2.14). Catalysed by 2-dehydro-3-deoxyphosphogluconate aldolase / (4S)-4-hydroxy-2-oxoglutarate aldolase: eda (J5J86_18575).

[Pentose phosphate pathway (Pentose phosphate cycle) (module M00004, partly present)]
1) beta-D-Glucose 6-phosphate => D-Glucono-1,5-lactone 6-phosphate. Reaction R02736 (zwf), as in step 1 of module M00008. Alternatively: beta-D-Glucose 6-phosphate + NAD+ <=> D-Glucono-1,5-lactone 6-phosphate + NADH + H+ (R10907, EC 1.1.1.363). Catalysed by glucose-6-phosphate 1-dehydrogenase: zwf.
2) D-Glucono-1,5-lactone 6-phosphate => 6-Phospho-D-gluconate. Reaction R02035 (pgl), as in step 2 of module M00008.
3) 6-Phospho-D-gluconate => D-Ribulose 5-phosphate. Reaction R01528 or R10221. No gene is listed for this step.
4) D-Ribulose 5-phosphate <=> D-Xylulose 5-phosphate. Reaction R01529 (J5J86_23765), as in step 4 of module M00007.
5) From the product of step 3: D-Ribulose 5-phosphate <=> D-Ribose 5-phosphate. Reaction R01056 (rpiA), as in step 5 of module M00007.
6) D-Ribose 5-phosphate + D-Xylulose 5-phosphate <=> Sedoheptulose 7-phosphate + D-Glyceraldehyde 3-phosphate. Reaction R01641 (tkt, J5J86_05235, J5J86_05240), as in step 3 of module M00007.
7) Sedoheptulose 7-phosphate + D-Glyceraldehyde 3-phosphate <=> D-Erythrose 4-phosphate + D-Fructose 6-phosphate. Reaction R08575 (J5J86_21870), as in step 2 of module M00007.
8) D-Erythrose 4-phosphate + D-Xylulose 5-phosphate <=> D-Fructose 6-phosphate + D-Glyceraldehyde 3-phosphate. Reaction R01067 (tkt, J5J86_05235, J5J86_05240), as in step 1 of module M00007.
9) D-Fructose 6-phosphate <=> alpha-D-Glucose 6-phosphate. alpha-D-Glucose 6-phosphate <=> D-Fructose 6-phosphate (R13199, EC 5.3.1.9). Catalysed by glucose-6-phosphate isomerase: pgi (J5J86_21755).
10) alpha-D-Glucose 6-phosphate <=> beta-D-Glucose 6-phosphate (R02739, EC 5.3.1.9). Catalysed by glucose-6-phosphate isomerase: pgi.

[Further reactions]
D-Fructose 1,6-bisphosphate <=> D-Glyceraldehyde 3-phosphate. D-Fructose 1,6-bisphosphate <=> Glycerone phosphate + D-Glyceraldehyde 3-phosphate (R01068, EC 4.1.2.13). Catalysed by fructose-bisphosphate aldolase, class I: J5J86_00170.
D-Ribose 5-phosphate <=> 5-Phospho-alpha-D-ribose 1-diphosphate. ATP + D-Ribose 5-phosphate <=> AMP + 5-Phospho-alpha-D-ribose 1-diphosphate (R01049, EC 2.7.6.1). Catalysed by ribose-phosphate pyrophosphokinase: J5J86_11345.
2-Dehydro-3-deoxy-D-gluconate => 2-Dehydro-3-deoxy-6-phospho-D-gluconate. ATP + 2-Dehydro-3-deoxy-D-gluconate <=> ADP + 2-Dehydro-3-deoxy-6-phospho-D-gluconate (R01541, EC 2.7.1.45). Catalysed by 2-dehydro-3-deoxygluconokinase: J5J86_18570.
D-Fructose 1,6-bisphosphate => D-Fructose 6-phosphate. D-Fructose 1,6-bisphosphate + H2O <=> D-Fructose 6-phosphate + Orthophosphate (R00762, EC 3.1.3.11). Catalysed by fructose-1,6-bisphosphatase I: J5J86_23760; fructose-1,6-bisphosphatase II / sedoheptulose-1,7-bisphosphatase: glpX (J5J86_17500).
alpha-D-Glucose 6-phosphate <=> beta-D-Fructose 6-phosphate (R02740, EC 5.3.1.9). Catalysed by glucose-6-phosphate isomerase: pgi.
D-Glycerate => 2-Phospho-D-glycerate. D-Glycerate + ATP <=> 2-Phospho-D-glycerate + ADP (R08572, EC 2.7.1.165). Catalysed by glycerate 2-kinase: J5J86_00235.
D-Glucono-1,5-lactone => D-Gluconic acid. D-Glucono-1,5-lactone + H2O <=> D-Gluconic acid (R01519, EC 3.1.1.17). Catalysed by gluconolactonase: J5J86_15635.
alpha-D-Ribose 1-phosphate <=> D-Ribose 5-phosphate (R01057, EC 5.4.2.2). Catalysed by phosphomannomutase / phosphoglucomutase: J5J86_03730.
D-Glucose => D-Glucono-1,5-lactone. D-Glucose + Ubiquinone <=> D-Glucono-1,5-lactone + Ubiquinol (R06620, EC 1.1.5.2). Catalysed by quinoprotein glucose dehydrogenase: J5J86_05215.
D-Ribose 1,5-bisphosphate => 5-Phospho-alpha-D-ribose 1-diphosphate. D-Ribose 1,5-bisphosphate + ATP <=> 5-Phospho-alpha-D-ribose 1-diphosphate + ADP (R06836, EC 2.7.4.23). Catalysed by ribose 1,5-bisphosphokinase: phnN (J5J86_16175).

[Modules complete in this genome]
Glucuronate degradation, glucuronate => pyruvate + glyceraldehyde-3P (M00061)
PRPP biosynthesis, ribose-5P => PRPP (M00005)
Pentose phosphate pathway, non-oxidative phase, fructose-6P => ribose-5P (M00007)
Entner-Doudoroff pathway, glucose-6P => glyceraldehyde-3P + pyruvate (M00008)
